Leucodelphinidin biosynthesis

Organism: Citrus clementina
Source: Plant Reactome R-CCL-1119322; GO: obsolete leucoanthocyanidin biosynthetic process (GO:0051557)

Inferred computationally, by protein orthology, from the curated rice pathway; names of forms and residue numbers follow that pathway's proteins.

Parent pathway: Secondary metabolism

Steps (the source gives no order):

Reaction 1: eriodictyol+O2+alpha-ketoglutarate->dihydroquercetin+CO2+succinate
Equation: eriodictyol + O2 + 2OG => dihydroquercetin + CO2 + SUCCA
Compartment: cytosol
Catalysed by: Homologues of Flavanone-3-hydroxylase, putative (LOC_Os04g56700.1), flavanone 3-dioxygenase activity (EC 1.14.11.9)
Where:
  2OG = 2-oxoglutarate(2-)
  dihydroquercetin = (+)-taxifolin
  SUCCA = succinate(2-)
  Homologues of Flavanone-3-hydroxylase, putative (LOC_Os04g56700.1) = any of LOC18036490, CICLE_v10023305mg

Reaction 2: dihydrokaempferol + NADPH + H+ + O2 -> dihydroquercetin + NADP+ + H2O
Equation: dihydrokaempferol + NADPH + H+ + O2 => dihydroquercetin + NADP+ + H2O
Compartment: cytosol
Catalysed by: LOC18050323, flavonoid 3'-monooxygenase activity (EC 1.14.14.82)

Genes (3): CICLE_v10023305mg, LOC18036490, LOC18050323